Menaquinone biosynthesis in Limimaricola cinnabarinus LL-001

Class: Quinol/quinone metabolism. Proteins placed by automatic annotation (unreviewed entries).

Sub-pathway: menaquinol from 1,4-dihydroxy-2-naphthoate
Step 2 of 2: demethylmenaquinone methyltransferase (EC 2.1.1.163); 2-methoxy-6-polyprenyl-1,4-benzoquinol methylase (EC 2.1.1.201). Genes: ubiE (MBELCI_2317, U2Z4F2)
  a 2-demethylmenaquinol + S-adenosyl-L-methionine = a menaquinol + S-adenosyl-L-homocysteine + H(+) [RHEA:42640]
  a 2-methoxy-6-(all-trans-polyprenyl)benzene-1,4-diol + S-adenosyl-L-methionine = a 5-methoxy-2-methyl-3-(all-trans-polyprenyl)benzene-1,4-diol + S-adenosyl-L-homocysteine + H(+) [RHEA:28286]
